Organism: Trochodendron aralioides
Source: MapMan bin assignment (PLAZA 5.0)

Genes assigned to this bin (2):
- TAR371G1157
- TAR629G3028

MapMan bin: Cytoskeleton organisation > nuclear dynamics > nuclear movement > myosin-SUN-WIP adaptor (WIT)
Identifier: 20.4.2.2
Parent bin: Cytoskeleton organisation > nuclear dynamics > nuclear movement
